Cell Envelope Biosynthesis in Thorsellia anophelis DSM 18579
Subsystem of EMBL GEMs Thorsellia anophelis DSM 18579, a genome-scale metabolic model of Thorsellia anophelis DSM 18579. It holds 132 reactions and 51 genes.
The model file names no subsystems; reactions are grouped by the subsystem or pathway that their identifiers have in BiGG, VMH, KEGG or MetaCyc, so a group may be only a fragment of its pathway.

1. 3-oxoacyl-[acyl-carrier-protein] reductase (n-C4:0) (3OAR40), EC 1.1.1.100
   Acetoacetyl-ACP + H+ + NADPH <=> (3R)-3-Hydroxyacyl-[acyl-carrier protein] + NADP+  (cytosol)
   Genes: WP_093317606.1 or WP_093318151.1 or WP_093321103.1 or WP_093321845.1

2. 3-hydroxyacyl-[acyl-carrier-protein] dehydratase (n-C4:0) (3HAD40), EC 4.2.1.58
   (3R)-3-Hydroxyacyl-[acyl-carrier protein] => But-2-enoyl-[acyl-carrier protein] + H2O  (cytosol)
   Genes: WP_093316567.1 or WP_093317429.1

3. Enoyl-[acyl-carrier-protein] reductase (NADH) (n-C4:0) (EAR40x), EC 2.3.1.-
   But-2-enoyl-[acyl-carrier protein] + H+ + NADH => Butyryl-ACP (n-C4:0ACP) + NAD+  (cytosol)
   Genes: WP_093319600.1

4. 3-oxoacyl-[acyl-carrier-protein] synthase (n-C6:0) (3OAS60), EC 2.3.1.86
   Butyryl-ACP (n-C4:0ACP) + H+ + Malonyl-[acyl-carrier protein] => 3-Oxohexanoyl-[acyl-carrier protein] + Acyl carrier protein + CO2  (cytosol)
   Genes: WP_093319556.1 or WP_093321107.1

5. 3-oxoacyl-[acyl-carrier-protein] reductase (n-C6:0) (3OAR60), EC 2.3.1.86
   3-Oxohexanoyl-[acyl-carrier protein] + H+ + NADPH <=> (R)-3-Hydroxyhexanoyl-[acyl-carrier protein] + NADP+  (cytosol)
   Genes: WP_093317606.1 or WP_093318151.1 or WP_093321103.1 or WP_093321845.1

6. 3-hydroxyacyl-[acyl-carrier-protein] dehydratase (n-C6:0) (3HAD60), EC 4.2.1.59
   (R)-3-Hydroxyhexanoyl-[acyl-carrier protein] => H2O + Trans-Hex-2-enoyl-[acyl-carrier protein]  (cytosol)
   Genes: WP_093316567.1 or WP_093317429.1

7. Enoyl-[acyl-carrier-protein] reductase (NADH) (n-C6:0) (EAR60x), EC 2.3.1.-
   H+ + NADH + Trans-Hex-2-enoyl-[acyl-carrier protein] => Hexanoyl-ACP (n-C6:0ACP) + NAD+  (cytosol)
   Genes: WP_093319600.1

8. 3-oxoacyl-[acyl-carrier-protein] synthase (n-C8:0) (3OAS80), EC 2.3.1.86
   H+ + Hexanoyl-ACP (n-C6:0ACP) + Malonyl-[acyl-carrier protein] => 3-Oxooctanoyl-[acyl-carrier protein] + Acyl carrier protein + CO2  (cytosol)
   Genes: WP_093319556.1 or WP_093321107.1

9. 3-oxoacyl-[acyl-carrier-protein] reductase (n-C8:0) (3OAR80), EC 2.3.1.86
   3-Oxooctanoyl-[acyl-carrier protein] + H+ + NADPH <=> (R)-3-Hydroxyoctanoyl-[acyl-carrier protein] + NADP+  (cytosol)
   Genes: WP_093317606.1 or WP_093318151.1 or WP_093321103.1 or WP_093321845.1

10. 3-hydroxyacyl-[acyl-carrier-protein] dehydratase (n-C8:0) (3HAD80), EC 4.2.1.59
   (R)-3-Hydroxyoctanoyl-[acyl-carrier protein] => H2O + Trans-Oct-2-enoyl-[acyl-carrier protein]  (cytosol)
   Genes: WP_093316567.1 or WP_093317429.1

11. Enoyl-[acyl-carrier-protein] reductase (NADH) (n-C8:0) (EAR80x), EC 2.3.1.-
   H+ + NADH + Trans-Oct-2-enoyl-[acyl-carrier protein] => NAD+ + Octanoyl-ACP (n-C8:0ACP)  (cytosol)
   Genes: WP_093319600.1

12. 3-oxoacyl-[acyl-carrier-protein] synthase (n-C10:0) (3OAS100), EC 2.3.1.86
   H+ + Malonyl-[acyl-carrier protein] + Octanoyl-ACP (n-C8:0ACP) => 3-Oxodecanoyl-[acyl-carrier protein] + Acyl carrier protein + CO2  (cytosol)
   Genes: WP_093319556.1 or WP_093321107.1

13. 3-oxoacyl-[acyl-carrier-protein] reductase (n-C10:0) (3OAR100), EC 2.3.1.86
   3-Oxodecanoyl-[acyl-carrier protein] + H+ + NADPH <=> (R)-3-Hydroxydecanoyl-[acyl-carrier protein] + NADP+  (cytosol)
   Genes: WP_093317606.1 or WP_093318151.1 or WP_093321103.1 or WP_093321845.1

14. 3-hydroxyacyl-[acyl-carrier-protein] dehydratase (n-C10:0) (3HAD100), EC 4.2.1.59
   (R)-3-Hydroxydecanoyl-[acyl-carrier protein] => H2O + Trans-Dec-2-enoyl-[acyl-carrier protein]  (cytosol)
   Genes: WP_093316567.1 or WP_093317429.1

15. Enoyl-[acyl-carrier-protein] reductase (NADH) (n-C10:0) (EAR100x), EC 2.3.1.-
   H+ + NADH + Trans-Dec-2-enoyl-[acyl-carrier protein] => Decanoyl-ACP (n-C10:0ACP) + NAD+  (cytosol)
   Genes: WP_093319600.1

16. 3-oxoacyl-[acyl-carrier-protein] synthase (n-C12:0) (3OAS120), EC 2.3.1.86
   Decanoyl-ACP (n-C10:0ACP) + H+ + Malonyl-[acyl-carrier protein] => 3-Oxododecanoyl-[acyl-carrier protein] + Acyl carrier protein + CO2  (cytosol)
   Genes: WP_093319556.1 or WP_093321107.1

17. 3-oxoacyl-[acyl-carrier-protein] reductase (n-C12:0) (3OAR120), EC 2.3.1.86
   3-Oxododecanoyl-[acyl-carrier protein] + H+ + NADPH <=> (R)-3-Hydroxydodecanoyl-[acyl-carrier protein] + NADP+  (cytosol)
   Genes: WP_093317606.1 or WP_093318151.1 or WP_093321103.1 or WP_093321845.1

18. 3-hydroxyacyl-[acyl-carrier-protein] dehydratase (n-C12:0) (3HAD120), EC 4.2.1.59
   (R)-3-Hydroxydodecanoyl-[acyl-carrier protein] => H2O + Trans-Dodec-2-enoyl-[acyl-carrier protein]  (cytosol)
   Genes: WP_093316567.1 or WP_093317429.1

19. Enoyl-[acyl-carrier-protein] reductase (NADH) (n-C12:0) (EAR120x), EC 2.3.1.-
   H+ + NADH + Trans-Dodec-2-enoyl-[acyl-carrier protein] => Dodecanoyl-ACP (n-C12:0ACP) + NAD+  (cytosol)
   Genes: WP_093319600.1

20. 3-oxoacyl-[acyl-carrier-protein] synthase (n-C14:0) (3OAS140), EC 2.3.1.86
   Dodecanoyl-ACP (n-C12:0ACP) + H+ + Malonyl-[acyl-carrier protein] => 3-Oxotetradecanoyl-[acyl-carrier protein] + Acyl carrier protein + CO2  (cytosol)
   Genes: WP_093319556.1 or WP_093321107.1

21. 3-oxoacyl-[acyl-carrier-protein] reductase (n-C14:0) (3OAR140), EC 2.3.1.86
   3-Oxotetradecanoyl-[acyl-carrier protein] + H+ + NADPH <=> (R)-3-Hydroxytetradecanoyl-[acyl-carrier protein] + NADP+  (cytosol)
   Genes: WP_093317606.1 or WP_093318151.1 or WP_093321103.1 or WP_093321845.1

22. 3-hydroxyacyl-[acyl-carrier-protein] dehydratase (n-C14:0) (3HAD140), EC 4.2.1.59
   (R)-3-Hydroxytetradecanoyl-[acyl-carrier protein] => H2O + Trans-Tetradec-2-enoyl-[acyl-carrier protein]  (cytosol)
   Genes: WP_093316567.1 or WP_093317429.1

23. Enoyl-[acyl-carrier-protein] reductase (NADH) (n-C14:0) (EAR140x), EC 2.3.1.-
   H+ + NADH + Trans-Tetradec-2-enoyl-[acyl-carrier protein] => Myristoyl-ACP (n-C14:0ACP) + NAD+  (cytosol)
   Genes: WP_093319600.1

24. 3-oxoacyl-[acyl-carrier-protein] synthase (n-C16:0) (3OAS160), EC 2.3.1.86
   H+ + Malonyl-[acyl-carrier protein] + Myristoyl-ACP (n-C14:0ACP) => 3-Oxohexadecanoyl-[acyl-carrier protein] + Acyl carrier protein + CO2  (cytosol)
   Genes: WP_093319556.1 or WP_093321107.1

25. 3-oxoacyl-[acyl-carrier-protein] reductase (n-C16:0) (3OAR160), EC 2.3.1.86
   3-Oxohexadecanoyl-[acyl-carrier protein] + H+ + NADPH <=> R-3-hydroxypalmitoyl-[acyl-carrier protein] + NADP+  (cytosol)
   Genes: WP_093317606.1 or WP_093318151.1 or WP_093321103.1 or WP_093321845.1

26. 3-hydroxyacyl-[acyl-carrier-protein] dehydratase (n-C16:0) (3HAD160), EC 4.2.1.59
   R-3-hydroxypalmitoyl-[acyl-carrier protein] => H2O + Trans-Hexadec-2-enoyl-[acyl-carrier protein]  (cytosol)
   Genes: WP_093316567.1 or WP_093317429.1

27. Enoyl-[acyl-carrier-protein] reductase (NADH) (n-C16:0) (EAR160x), EC 1.3.1.9
   H+ + NADH + Trans-Hexadec-2-enoyl-[acyl-carrier protein] => NAD+ + Palmitoyl-ACP (n-C16:0ACP)  (cytosol)
   Genes: WP_093319600.1

28. 3-oxoacyl-[acyl-carrier-protein] synthase (n-C18:0) (3OAS180), EC 2.3.1.41
   H+ + Malonyl-[acyl-carrier protein] + Palmitoyl-ACP (n-C16:0ACP) => 3-Oxooctadecanoyl-[acyl-carrier protein] + Acyl carrier protein + CO2  (cytosol)
   Genes: WP_093319556.1 or WP_093321107.1

29. 3-oxoacyl-[acyl-carrier-protein] reductase (n-C18:0) (3OAR180), EC 1.1.1.100
   3-Oxooctadecanoyl-[acyl-carrier protein] + H+ + NADPH <=> (R)-3-Hydroxyoctadecanoyl-[acyl-carrier protein] + NADP+  (cytosol)
   Genes: WP_093317606.1 or WP_093318151.1 or WP_093321103.1 or WP_093321845.1

30. 3-hydroxyacyl-[acyl-carrier-protein] dehydratase (n-C18:0) (3HAD180), EC 4.2.1.61
   (R)-3-Hydroxyoctadecanoyl-[acyl-carrier protein] => H2O + Trans-octadec-2-enoyl-[acyl-carrier protein]  (cytosol)
   Genes: WP_093316567.1 or WP_093317429.1

31. Enoyl-[acyl-carrier-protein] reductase (NADH) (n-C18:0) (EAR180x), EC 1.3.1.9
   H+ + NADH + Trans-octadec-2-enoyl-[acyl-carrier protein] => NAD+ + Octadecanoyl-ACP (n-C18:0ACP)  (cytosol)
   Genes: WP_093319600.1

32. Enoyl-[acyl-carrier-protein] reductase (NADPH) (n-C18:0) (EAR180y), EC 1.3.1.10
   H+ + NADPH + Trans-octadec-2-enoyl-[acyl-carrier protein] => NADP+ + Octadecanoyl-ACP (n-C18:0ACP)  (cytosol)
   Genes: WP_093319600.1

33. Acyl-[acyl-carrier-protein] synthetase (n-C14:0) (AACPS1), EC 6.2.1.20
   Acyl carrier protein + ATP + Tetradecanoate (n-C14:0) => AMP + Myristoyl-ACP (n-C14:0ACP) + Diphosphate  (cytosol)
   Genes: WP_093317485.1 or WP_093318922.1 or (WP_093318922.1 and WP_093321105.1)

34. Fatty-acyl-ACP hydrolase (FA140ACPHi), EC 3.1.2.14
   H2O + Myristoyl-ACP (n-C14:0ACP) => Acyl carrier protein + H+ + Tetradecanoate (n-C14:0)  (cytosol)
   Genes: WP_093319127.1

35. Acyl-[acyl-carrier-protein] synthetase  (n-C14:1) (AACPS2), EC 6.2.1.20
   Acyl carrier protein + ATP + Tetradecenoate (n-C14:1) => AMP + Diphosphate + Cis-tetradec-7-enoyl-[acyl-carrier protein] (n-C14:1)  (cytosol)
   Genes: WP_093317485.1 or WP_093318922.1 or (WP_093318922.1 and WP_093321105.1)

36. 3-oxoacyl-[acyl-carrier-protein] synthase (n-C16:1) (3OAS161), EC 2.3.1.41
   H+ + Malonyl-[acyl-carrier protein] + Cis-tetradec-7-enoyl-[acyl-carrier protein] (n-C14:1) => 3-oxo-cis-palm-9-eoyl-[acyl-carrier protein] + Acyl carrier protein + CO2  (cytosol)
   Genes: WP_093319556.1

37. 3-oxoacyl-[acyl-carrier-protein] reductase (n-C16:1) (3OAR161), EC 1.1.1.100
   3-oxo-cis-palm-9-eoyl-[acyl-carrier protein] + H+ + NADPH => (R)-3-hydroxy-cis-palm-9-eoyl-[acyl-carrier protein] + NADP+  (cytosol)
   Genes: WP_093317606.1 or WP_093318151.1 or WP_093321103.1 or WP_093321845.1

38. 3-hydroxyacyl-[acyl-carrier-protein] dehydratase (n-C16:1) (3HAD161), EC 4.2.1.61
   (R)-3-hydroxy-cis-palm-9-eoyl-[acyl-carrier protein] => H2O + Trans-3-cis-9-palmitoleoyl-[acyl-carrier protein]  (cytosol)
   Genes: WP_093316567.1 or WP_093317429.1

39. Enoyl-[acyl-carrier-protein] reductase (NADH) (n-C16:1) (EAR161x), EC 1.3.1.9
   H+ + NADH + Trans-3-cis-9-palmitoleoyl-[acyl-carrier protein] => Cis-hexadec-9-enoyl-[acyl-carrier protein] (n-C16:1) + NAD+  (cytosol)
   Genes: WP_093319600.1

40. 3-oxoacyl-[acyl-carrier-protein] synthase (n-C18:1) (3OAS181), EC 2.3.1.179
   H+ + Cis-hexadec-9-enoyl-[acyl-carrier protein] (n-C16:1) + Malonyl-[acyl-carrier protein] => 3-oxo-cis-vacc-11-enoyl-[acyl-carrier protein] + Acyl carrier protein + CO2  (cytosol)
   Genes: WP_093321107.1

41. 3-oxoacyl-[acyl-carrier-protein] reductase (n-C18:1) (3OAR181), EC 1.1.1.100
   3-oxo-cis-vacc-11-enoyl-[acyl-carrier protein] + H+ + NADPH => (R)-3-hydroxy-cis-vacc-11-enoyl-[acyl-carrier protein] + NADP+  (cytosol)
   Genes: WP_093317606.1 or WP_093318151.1 or WP_093321103.1 or WP_093321845.1

42. 3-hydroxyacyl-[acyl-carrier-protein] dehydratase (n-C18:1) (3HAD181), EC 4.2.1.61
   (R)-3-hydroxy-cis-vacc-11-enoyl-[acyl-carrier protein] => H2O + Trans-3-cis-11-vacceoyl-[acyl-carrier protein]  (cytosol)
   Genes: WP_093316567.1 or WP_093317429.1

43. Enoyl-[acyl-carrier-protein] reductase (NADH) (n-C18:1) (EAR181x), EC 1.3.1.9
   H+ + NADH + Trans-3-cis-11-vacceoyl-[acyl-carrier protein] => NAD+ + Cis-octadec-11-enoyl-[acyl-carrier protein] (n-C18:1)  (cytosol)
   Genes: WP_093319600.1

44. Enoyl-[acyl-carrier-protein] reductase (NADPH) (n-C18:1) (EAR181y), EC 1.3.1.10
   H+ + NADPH + Trans-3-cis-11-vacceoyl-[acyl-carrier protein] => NADP+ + Cis-octadec-11-enoyl-[acyl-carrier protein] (n-C18:1)  (cytosol)
   Genes: WP_093319600.1

45. Acyl-[acyl-carrier-protein] synthetase  (n-C16:0) (AACPS3), EC 6.2.1.20
   Acyl carrier protein + ATP + Hexadecanoate (n-C16:0) => AMP + Palmitoyl-ACP (n-C16:0ACP) + Diphosphate  (cytosol)
   Genes: WP_093317485.1 or WP_093318922.1 or (WP_093318922.1 and WP_093321105.1)

46. Fatty-acyl-ACP hydrolase (FA160ACPHi), EC 3.1.2.14
   H2O + Palmitoyl-ACP (n-C16:0ACP) => Acyl carrier protein + H+ + Hexadecanoate (n-C16:0)  (cytosol)
   Genes: WP_093319127.1

47. Acyl-[acyl-carrier-protein] synthetase  (n-C16:1) (AACPS4)
   Acyl carrier protein + ATP + Hexadecenoate (n-C16:1) => AMP + Cis-hexadec-9-enoyl-[acyl-carrier protein] (n-C16:1) + Diphosphate  (cytosol)
   Genes: WP_093317485.1 or WP_093318922.1 or (WP_093318922.1 and WP_093321105.1)

48. Fatty-acyl-ACP hydrolase (FA161ACPHi), EC 3.1.2.14
   H2O + Cis-hexadec-9-enoyl-[acyl-carrier protein] (n-C16:1) => Acyl carrier protein + H+ + Hexadecenoate (n-C16:1)  (cytosol)
   Genes: WP_093319127.1

49. Acyl-[acyl-carrier-protein] synthetase  (n-C18:1) (AACPS5)
   Acyl carrier protein + ATP + Octadecenoate (n-C18:1) => AMP + Cis-octadec-11-enoyl-[acyl-carrier protein] (n-C18:1) + Diphosphate  (cytosol)
   Genes: WP_093317485.1 or WP_093318922.1 or (WP_093318922.1 and WP_093321105.1)

50. Acyl-[acyl-carrier-protein] synthetase  (n-C18:0) (AACPS6), EC 6.2.1.20
   Acyl carrier protein + ATP + Octadecanoate (n-C18:0) => AMP + Octadecanoyl-ACP (n-C18:0ACP) + Diphosphate  (cytosol)
   Genes: WP_093317485.1 or (WP_093318922.1 and WP_093321105.1)

51. Acyl-[acyl-carrier-protein] synthetase  (n-C12:0) (AACPS7), EC 6.2.1.
   Acyl carrier protein + ATP + Dodecanoate (n-C12:0) => AMP + Dodecanoyl-ACP (n-C12:0ACP) + Diphosphate  (cytosol)
   Genes: WP_093317485.1 or (WP_093318922.1 and WP_093321105.1)

52. Fatty-acyl-ACP hydrolase (FA120ACPHi), EC 3.1.2.21
   Dodecanoyl-ACP (n-C12:0ACP) + H2O => Acyl carrier protein + Dodecanoate (n-C12:0) + H+  (cytosol)
   Genes: WP_093319127.1

53. Acyl-[acyl-carrier-protein] synthetase  (n-C10:0) (AACPS8), EC 6.2.1.20
   Acyl carrier protein + ATP + Decanoate (n-C10:0) => AMP + Decanoyl-ACP (n-C10:0ACP) + Diphosphate  (cytosol)
   Genes: WP_093317485.1 or (WP_093318922.1 and WP_093321105.1)

54. Fatty-acyl-ACP hydrolase (FA100ACPHi), EC 3.1.2.21
   Decanoyl-ACP (n-C10:0ACP) + H2O => Acyl carrier protein + Decanoate (n-C10:0) + H+  (cytosol)
   Genes: WP_093319127.1

55. Acyl-[acyl-carrier-protein] synthetase  (n-C8:0) (AACPS9), EC 6.2.1.
   Acyl carrier protein + ATP + Octanoate (n-C8:0) => AMP + Octanoyl-ACP (n-C8:0ACP) + Diphosphate  (cytosol)
   Genes: WP_093317485.1 or (WP_093318922.1 and WP_093321105.1)

56. Fatty-acyl-ACP hydrolase (FA80ACPHi), EC 3.1.2.21
   H2O + Octanoyl-ACP (n-C8:0ACP) => Acyl carrier protein + H+ + Octanoate (n-C8:0)  (cytosol)
   Genes: WP_093319127.1

57. Enoyl-[acyl-carrier-protein] reductase (NADPH) (n-C16:1) (EAR161y), EC 1.3.1.10
   H+ + NADPH + Trans-3-cis-9-palmitoleoyl-[acyl-carrier protein] => Cis-hexadec-9-enoyl-[acyl-carrier protein] (n-C16:1) + NADP+  (cytosol)
   Genes: WP_093319600.1

58. Fatty-acyl-ACP hydrolase (FA141ACPHi), EC 3.1.2.14
   H2O + Cis-tetradec-7-enoyl-[acyl-carrier protein] (n-C14:1) => Acyl carrier protein + H+ + Tetradecenoate (n-C14:1)  (cytosol)
   Genes: WP_093319127.1

59. Enoyl-[acyl-carrier-protein] reductase (NADPH) (n-C16:0) (EAR160y), EC 1.3.1.10
   H+ + NADPH + Trans-Hexadec-2-enoyl-[acyl-carrier protein] => NADP+ + Palmitoyl-ACP (n-C16:0ACP)  (cytosol)
   Genes: WP_093319600.1

60. Enoyl-[acyl-carrier-protein] reductase (NADPH) (n-C14:0) (EAR140y), EC 2.3.1.86
   H+ + NADPH + Trans-Tetradec-2-enoyl-[acyl-carrier protein] => Myristoyl-ACP (n-C14:0ACP) + NADP+  (cytosol)
   Genes: WP_093319600.1

61. Enoyl-[acyl-carrier-protein] reductase (NADPH) (n-C12:0) (EAR120y), EC 2.3.1.86
   H+ + NADPH + Trans-Dodec-2-enoyl-[acyl-carrier protein] => Dodecanoyl-ACP (n-C12:0ACP) + NADP+  (cytosol)
   Genes: WP_093319600.1

62. Enoyl-[acyl-carrier-protein] reductase (NADPH) (n-C10:0) (EAR100y), EC 2.3.1.86
   H+ + NADPH + Trans-Dec-2-enoyl-[acyl-carrier protein] => Decanoyl-ACP (n-C10:0ACP) + NADP+  (cytosol)
   Genes: WP_093319600.1

63. Trans-2-decenoyl-ACP isomerase (T2DECAI)
   Trans-Dec-2-enoyl-[acyl-carrier protein] <=> Cis-dec-3-enoyl-[acyl-carrier protein] (n-C10:1)  (cytosol)
   Genes: WP_093316567.1

64. 3-oxoacyl-[acyl-carrier-protein] synthase (n-C12:1) (3OAS121), EC 2.3.1.41
   Cis-dec-3-enoyl-[acyl-carrier protein] (n-C10:1) + H+ + Malonyl-[acyl-carrier protein] => 3-oxo-cis-dodec-5-enoyl-[acyl-carrier protein] + Acyl carrier protein + CO2  (cytosol)
   Genes: WP_093319556.1

65. 3-oxoacyl-[acyl-carrier-protein] reductase (n-C12:1) (3OAR121), EC 1.1.1.100
   3-oxo-cis-dodec-5-enoyl-[acyl-carrier protein] + H+ + NADPH => (R)-3-hydroxy-cis-dodec-5-enoyl-[acyl-carrier protein] + NADP+  (cytosol)
   Genes: WP_093317606.1 or WP_093318151.1 or WP_093321103.1 or WP_093321845.1

66. 3-hydroxyacyl-[acyl-carrier-protein] dehydratase (n-C12:1) (3HAD121), EC 4.2.1.61
   (R)-3-hydroxy-cis-dodec-5-enoyl-[acyl-carrier protein] => H2O + Trans-3-cis-5-dodecenoyl-[acyl-carrier protein]  (cytosol)
   Genes: WP_093316567.1 or WP_093317429.1

67. Enoyl-[acyl-carrier-protein] reductase (NADH) (n-C12:1) (EAR121x), EC 1.3.1.9
   H+ + NADH + Trans-3-cis-5-dodecenoyl-[acyl-carrier protein] => Cis-dodec-5-enoyl-[acyl-carrier protein] (n-C12:1) + NAD+  (cytosol)
   Genes: WP_093319600.1

68. 3-oxoacyl-[acyl-carrier-protein] synthase (n-C14:1) (3OAS141), EC 2.3.1.41
   Cis-dodec-5-enoyl-[acyl-carrier protein] (n-C12:1) + H+ + Malonyl-[acyl-carrier protein] => 3-oxo-cis-myristol-7-eoyl-[acyl-carrier protein] + Acyl carrier protein + CO2  (cytosol)
   Genes: WP_093319556.1

69. 3-oxoacyl-[acyl-carrier-protein] reductase (n-C14:1) (3OAR141), EC 1.1.1.100
   3-oxo-cis-myristol-7-eoyl-[acyl-carrier protein] + H+ + NADPH => (R)-3-hydroxy-cis-myristol-7-eoyl-[acyl-carrier protein] + NADP+  (cytosol)
   Genes: WP_093317606.1 or WP_093318151.1 or WP_093321103.1 or WP_093321845.1

70. 3-hydroxyacyl-[acyl-carrier-protein] dehydratase (n-C14:1) (3HAD141), EC 4.2.1.61
   (R)-3-hydroxy-cis-myristol-7-eoyl-[acyl-carrier protein] => H2O + Trans-3-cis-7-myristoleoyl-[acyl-carrier protein]  (cytosol)
   Genes: WP_093316567.1 or WP_093317429.1

71. Enoyl-[acyl-carrier-protein] reductase (NADH) (n-C14:1) (EAR141x), EC 1.3.1.9
   H+ + NADH + Trans-3-cis-7-myristoleoyl-[acyl-carrier protein] => NAD+ + Cis-tetradec-7-enoyl-[acyl-carrier protein] (n-C14:1)  (cytosol)
   Genes: WP_093319600.1

72. Enoyl-[acyl-carrier-protein] reductase (NADPH) (n-C14:1) (EAR141y), EC 1.3.1.10
   H+ + NADPH + Trans-3-cis-7-myristoleoyl-[acyl-carrier protein] => NADP+ + Cis-tetradec-7-enoyl-[acyl-carrier protein] (n-C14:1)  (cytosol)
   Genes: WP_093319600.1

73. Enoyl-[acyl-carrier-protein] reductase (NADPH) (n-C12:1) (EAR121y), EC 1.3.1.10
   H+ + NADPH + Trans-3-cis-5-dodecenoyl-[acyl-carrier protein] => Cis-dodec-5-enoyl-[acyl-carrier protein] (n-C12:1) + NADP+  (cytosol)
   Genes: WP_093319600.1

74. Enoyl-[acyl-carrier-protein] reductase (NADPH) (n-C8:0) (EAR80y), EC 2.3.1.86
   H+ + NADPH + Trans-Oct-2-enoyl-[acyl-carrier protein] => NADP+ + Octanoyl-ACP (n-C8:0ACP)  (cytosol)
   Genes: WP_093319600.1

75. Enoyl-[acyl-carrier-protein] reductase (NADPH) (n-C6:0) (EAR60y), EC 2.3.1.86
   H+ + NADPH + Trans-Hex-2-enoyl-[acyl-carrier protein] => Hexanoyl-ACP (n-C6:0ACP) + NADP+  (cytosol)
   Genes: WP_093319600.1

76. Enoyl-[acyl-carrier-protein] reductase (NADPH) (n-C4:0) (EAR40y), EC 2.3.1.86
   But-2-enoyl-[acyl-carrier protein] + H+ + NADPH => Butyryl-ACP (n-C4:0ACP) + NADP+  (cytosol)
   Genes: WP_093319600.1

77. D-alanine-D-alanine ligase (reversible) (ALAALAr), EC 6.3.2.4
   2 D-Alanine + ATP <=> ADP + D-Alanyl-D-alanine + H+ + Phosphate  (cytosol)
   Genes: WP_093317571.1

78. UDP-N-acetylmuramoyl-L-alanyl-D-glutamyl-meso-2,6-diaminopimeloyl-D-alanyl-D-alanine synthetase (UGMDDS), EC 6.3.2.10
   D-Alanyl-D-alanine + ATP + UDP-N-acetylmuramoyl-L-alanyl-D-gamma-glutamyl-meso-2,6-diaminopimelate => ADP + H+ + Phosphate + UDP-N-acetylmuramoyl-L-alanyl-D-glutamyl-meso-2,6-diaminopimeloyl-D-alanyl-D-alanine  (cytosol)
   Genes: WP_093317580.1

79. Phospho-N-acetylmuramoyl-pentapeptide-transferase (meso-2,6-diaminopimelate) (PAPPT3), EC 2.7.8.13
   Undecaprenyl phosphate + UDP-N-acetylmuramoyl-L-alanyl-D-glutamyl-meso-2,6-diaminopimeloyl-D-alanyl-D-alanine => Undecaprenyl-diphospho-N-acetylmuramoyl-L-alanyl-D-glutamyl-meso-2,6-diaminopimeloyl-D-alanyl-D-alanine + UMP  (cytosol)
   Genes: WP_093317578.1

80. UDP-N-acetylglucosamine-N-acetylmuramyl-(pentapeptide)pyrophosphoryl-undecaprenol N-acetylglucosamine transferase (UAGPT3), EC 2.4.1.227
   UDP-N-acetyl-D-glucosamine + Undecaprenyl-diphospho-N-acetylmuramoyl-L-alanyl-D-glutamyl-meso-2,6-diaminopimeloyl-D-alanyl-D-alanine => H+ + Undecaprenyl-diphospho-N-acetylmuramoyl-(N-acetylglucosamine)-L-ala-D-glu-meso-2,6-diaminopimeloyl-D-ala-D-ala + UDP  (cytosol)
   Genes: WP_093317574.1

81. Ethanolamine ammonia-lyase (ETHAAL), EC 4.3.1.7
   Ethanolamine => Acetaldehyde + Ammonium  (cytosol)

82. Fatty-acid-CoA ligase (decanoate transport via vectoral Co-A coupling) (FACOAL100t2pp)
   ATP [cytosol] + CoA [cytosol] + Decanoate (n-C10:0) [periplasm] + H+ [periplasm] => AMP [cytosol] + Decanoyl-CoA (n-C10:0CoA) [cytosol] + H+ [cytosol] + Diphosphate [cytosol]
   Genes: WP_093321840.1 or WP_093321938.1

83. Fatty-acid-CoA thioesterase (decanoate) (FACOAE100), EC 3.1.2.2
   Decanoyl-CoA (n-C10:0CoA) + H2O => CoA + Decanoate (n-C10:0) + H+  (cytosol)
   Genes: WP_093317955.1

84. Fatty-acid-CoA ligase (dodecanoate transport via vectoral Co-A coupling) (FACOAL120t2pp)
   ATP [cytosol] + CoA [cytosol] + Dodecanoate (n-C12:0) [periplasm] + H+ [periplasm] => AMP [cytosol] + Dodecanoyl-CoA (n-C12:0CoA) [cytosol] + H+ [cytosol] + Diphosphate [cytosol]
   Genes: WP_093321840.1 or WP_093321938.1

85. Fatty-acid-CoA thioesterase (dodecanoate) (FACOAE120), EC 3.1.2.2
   Dodecanoyl-CoA (n-C12:0CoA) + H2O => CoA + Dodecanoate (n-C12:0) + H+  (cytosol)
   Genes: WP_093317955.1

86. Fatty-acid-CoA ligase (tetradecanoate transport via vectoral Co-A coupling) (FACOAL140t2pp)
   ATP [cytosol] + CoA [cytosol] + H+ [periplasm] + Tetradecanoate (n-C14:0) [periplasm] => AMP [cytosol] + H+ [cytosol] + Diphosphate [cytosol] + Tetradecanoyl-CoA (n-C14:0CoA) [cytosol]
   Genes: WP_093321840.1 or WP_093321938.1

87. Fatty-acid-CoA thioesterase (tetradecanoate) (FACOAE140), EC 3.1.2.2
   H2O + Tetradecanoyl-CoA (n-C14:0CoA) => CoA + H+ + Tetradecanoate (n-C14:0)  (cytosol)
   Genes: WP_093317955.1 or WP_093318917.1

88. Fatty-acid-CoA ligase (tetradecenoate transport via vectoral Co-A coupling) (FACOAL141t2pp)
   ATP [cytosol] + CoA [cytosol] + H+ [periplasm] + Tetradecenoate (n-C14:1) [periplasm] => AMP [cytosol] + H+ [cytosol] + Diphosphate [cytosol] + Tetradecenoyl-CoA (n-C14:1CoA) [cytosol]
   Genes: WP_093321840.1 or WP_093321938.1

89. Fatty-acid-CoA thioesterase (tetradecenoate) (FACOAE141)
   H2O + Tetradecenoyl-CoA (n-C14:1CoA) => CoA + H+ + Tetradecenoate (n-C14:1)  (cytosol)
   Genes: WP_093317955.1

90. Fatty-acid-CoA ligase (hexadecanoate transport via vectoral Co-A coupling) (FACOAL160t2pp)
   ATP [cytosol] + CoA [cytosol] + H+ [periplasm] + Hexadecanoate (n-C16:0) [periplasm] => AMP [cytosol] + H+ [cytosol] + Palmitoyl-CoA (n-C16:0CoA) [cytosol] + Diphosphate [cytosol]
   Genes: WP_093321840.1 or WP_093321938.1

91. Fatty-acid-CoA thioesterase (hexadecanoate) (FACOAE160), EC 3.1.2.22
   H2O + Palmitoyl-CoA (n-C16:0CoA) => CoA + H+ + Hexadecanoate (n-C16:0)  (cytosol)
   Genes: WP_093317955.1 or WP_093318917.1

92. Fatty-acid-CoA ligase (hexadecenoate transport via vectoral Co-A coupling) (FACOAL161t2pp)
   ATP [cytosol] + CoA [cytosol] + H+ [periplasm] + Hexadecenoate (n-C16:1) [periplasm] => AMP [cytosol] + H+ [cytosol] + Hexadecenoyl-CoA (n-C16:1CoA) [cytosol] + Diphosphate [cytosol]
   Genes: WP_093321840.1 or WP_093321938.1

93. Fatty-acid-CoA thioesterase (hexadecenoate) (FACOAE161)
   H2O + Hexadecenoyl-CoA (n-C16:1CoA) => CoA + H+ + Hexadecenoate (n-C16:1)  (cytosol)
   Genes: WP_093317955.1 or WP_093318917.1

94. Fatty-acid-CoA ligase (octadecanoate transport via vectoral Co-A coupling) (FACOAL180t2pp)
   ATP [cytosol] + CoA [cytosol] + H+ [periplasm] + Octadecanoate (n-C18:0) [periplasm] => AMP [cytosol] + H+ [cytosol] + Diphosphate [cytosol] + Stearoyl-CoA (n-C18:0CoA) [cytosol]
   Genes: WP_093321840.1 or WP_093321938.1

95. Fatty-acid-CoA thioesterase (octadecanoate) (FACOAE180), EC 3.1.2.2
   H2O + Stearoyl-CoA (n-C18:0CoA) => CoA + H+ + Octadecanoate (n-C18:0)  (cytosol)
   Genes: WP_093317955.1

96. Fatty-acid-CoA ligase (octadecenoate transport via vectoral Co-A coupling) (FACOAL181t2pp)
   ATP [cytosol] + CoA [cytosol] + H+ [periplasm] + Octadecenoate (n-C18:1) [periplasm] => AMP [cytosol] + H+ [cytosol] + Octadecenoyl-CoA (n-C18:1CoA) [cytosol] + Diphosphate [cytosol]
   Genes: WP_093321840.1 or WP_093321938.1

97. Fatty-acid-CoA thioesterase (octadecenoate) (FACOAE181)
   H2O + Octadecenoyl-CoA (n-C18:1CoA) => CoA + H+ + Octadecenoate (n-C18:1)  (cytosol)
   Genes: WP_093317955.1

98. Fatty-acid-CoA ligase (hexanoate transport via vectoral Co-A coupling) (FACOAL60t2pp)
   ATP [cytosol] + CoA [cytosol] + H+ [periplasm] + Hexanoate (n-C6:0) [periplasm] => AMP [cytosol] + H+ [cytosol] + Hexanoyl-CoA (n-C6:0CoA) [cytosol] + Diphosphate [cytosol]
   Genes: WP_093321840.1 or WP_093321938.1

99. Fatty-acid-CoA thioesterase (hexanoate) (FACOAE60)
   H2O + Hexanoyl-CoA (n-C6:0CoA) => CoA + H+ + Hexanoate (n-C6:0)  (cytosol)
   Genes: WP_093317955.1

100. Fatty-acid-CoA ligase (octanoate transport via vectoral Co-A coupling) (FACOAL80t2pp)
   ATP [cytosol] + CoA [cytosol] + H+ [periplasm] + Octanoate (n-C8:0) [periplasm] => AMP [cytosol] + H+ [cytosol] + Octanoyl-CoA (n-C8:0CoA) [cytosol] + Diphosphate [cytosol]
   Genes: WP_093321840.1 or WP_093321938.1

101. Fatty-acid-CoA thioesterase (octanoate) (FACOAE80)
   H2O + Octanoyl-CoA (n-C8:0CoA) => CoA + H+ + Octanoate (n-C8:0)  (cytosol)
   Genes: WP_093317955.1

102. Glucosamine-1-phosphate N-acetyltransferase (G1PACT), EC 2.3.1.157
   Acetyl-CoA + D-Glucosamine 1-phosphate => N-Acetyl-D-glucosamine 1-phosphate + CoA + H+  (cytosol)
   Genes: WP_093321987.1

103. UDP-N-acetylglucosamine diphosphorylase (UAGDP), EC 2.7.7.23
   N-Acetyl-D-glucosamine 1-phosphate + H+ + UTP => Diphosphate + UDP-N-acetyl-D-glucosamine  (cytosol)
   Genes: WP_093321987.1

104. UDP-N-acetylglucosamine:undecaprenylphosphate N-acetylglucosamine -1-phosphate transferase (ACGAMT)
   UDP-N-acetyl-D-glucosamine + Undecaprenyl phosphate => UMP + Undecaprenyl diphospho N-acetyl-glucosamine  (cytosol)
   Genes: WP_093317672.1

105. UDP-N-acetyl-D-mannosaminuronic acid transferase (ACMAMUT), EC 2.4.1.180
   UDP-N-acetyl-D-mannosaminouronate + Undecaprenyl diphospho N-acetyl-glucosamine => H+ + UDP + Undecaprenyl-diphospho-N-acetylglucosamine-N-acetylmannosaminuronate  (cytosol)
   Genes: WP_093317134.1

106. DTDP-N-4-acetamido-4,6-dideoxy-D-galactose transferase (AADDGT), EC 2.4.1.325
   DTDP-4-acetamido-4,6-dideoxy-D-galactose + Undecaprenyl-diphospho-N-acetylglucosamine-N-acetylmannosaminuronate => DTDP + H+ + Undecaprenyl-diphospho N-acetylglucosamine-N-acetylmannosaminuronate-N-acetamido-4,6-dideoxy-D-galactose  (cytosol)
   Genes: WP_093317129.1 or WP_093317131.1

107. UDP-N-acetylglucosamine 2-epimerase (UAG2E), EC 5.1.3.14
   UDP-N-acetyl-D-glucosamine <=> UDP-N-acetyl-D-mannosamine  (cytosol)
   Genes: WP_093317670.1

108. UDP-N-acetyl-D-mannosamine oxidoreductase (UACMAMO), EC 1.1.1.336
   H2O + 2 NAD+ + UDP-N-acetyl-D-mannosamine => 3 H+ + 2 NADH + UDP-N-acetyl-D-mannosaminouronate  (cytosol)
   Genes: WP_093317669.1

109. UDP-N-acetylglucosamine 1-carboxyvinyltransferase (UAGCVT), EC 2.5.1.7
   Phosphoenolpyruvate + UDP-N-acetyl-D-glucosamine => Phosphate + UDP-N-acetyl-3-O-(1-carboxyvinyl)-D-glucosamine  (cytosol)
   Genes: WP_093318042.1

110. UDP-N-acetylenolpyruvoylglucosamine reductase (UAPGR), EC 1.3.1.98
   H+ + NADPH + UDP-N-acetyl-3-O-(1-carboxyvinyl)-D-glucosamine => NADP+ + UDP-N-acetylmuramate  (cytosol)
   Genes: WP_093322047.1

111. UDP-N-acetylmuramoyl-L-alanine synthetase (UAMAS), EC 6.3.2.8
   L-Alanine + ATP + UDP-N-acetylmuramate => ADP + H+ + Phosphate + UDP-N-acetylmuramoyl-L-alanine  (cytosol)
   Genes: WP_093317572.1

112. UDP-N-acetylmuramoyl-L-alanyl-D-glutamate synthetase (UAMAGS), EC 6.3.2.9
   ATP + D-Glutamate + UDP-N-acetylmuramoyl-L-alanine => ADP + H+ + Phosphate + UDP-N-acetylmuramoyl-L-alanyl-D-glutamate  (cytosol)
   Genes: WP_093317577.1

113. UDP-N-acetylmuramoyl-L-alanyl-D-glutamyl-meso-2,6-diaminopimelate synthetase (UAAGDS), EC 6.3.2.13
   Meso-2,6-Diaminoheptanedioate + ATP + UDP-N-acetylmuramoyl-L-alanyl-D-glutamate => ADP + H+ + Phosphate + UDP-N-acetylmuramoyl-L-alanyl-D-gamma-glutamyl-meso-2,6-diaminopimelate  (cytosol)
   Genes: WP_093317724.1

114. Glucose-1-phosphate thymidylyltransferase (G1PTT), EC 2.7.7.24
   DTTP + D-Glucose 1-phosphate + H+ => DTDPglucose + Diphosphate  (cytosol)
   Genes: WP_093321774.1

115. DTDPglucose 4,6-dehydratase (TDPGDH), EC 4.2.1.46
   DTDPglucose => DTDP-4-dehydro-6-deoxy-D-glucose + H2O  (cytosol)
   Genes: WP_093320884.1 or WP_093321721.1

116. DTDP-4-amino-4,6-dideoxy-D-glucose transaminase (TDPAGTA), EC 2.6.1.59
   DTDP-4-dehydro-6-deoxy-D-glucose + L-Glutamate => 2-Oxoglutarate + DTDP-4-amino-4,6-dideoxy-D-galactose  (cytosol)
   Genes: WP_093317666.1

117. DTDP-4-amino-4,6-dideoxy-D-glucose acetyltransferase (TDPADGAT), EC 2.3.1.210
   Acetyl-CoA + DTDP-4-amino-4,6-dideoxy-D-galactose => CoA + DTDP-4-acetamido-4,6-dideoxy-D-galactose + H+  (cytosol)
   Genes: WP_093317667.1

118. DTDP-4-dehydrorhamnose 3,5-epimerase (TDPDRE), EC 5.1.3.13
   DTDP-4-dehydro-6-deoxy-D-glucose => DTDP-4-dehydro-6-deoxy-L-mannose  (cytosol)
   Genes: WP_093322700.1

119. DTDP-4-dehydrorhamnose reductase (TDPDRR), EC 1.1.1.133
   DTDP-4-dehydro-6-deoxy-L-mannose + H+ + NADPH => DTDP-L-rhamnose + NADP+  (cytosol)
   Genes: WP_093322269.1

120. UTP-glucose-1-phosphate uridylyltransferase (irreversible) (GALUi), EC 2.7.7.9
   D-Glucose 1-phosphate + H+ + UTP => Diphosphate + UDPglucose  (cytosol)
   Genes: WP_093319082.1

121. UDPglucose 6-dehydrogenase (UDPGD), EC 1.1.1.22
   H2O + 2 NAD+ + UDPglucose => 3 H+ + 2 NADH + UDP-D-glucuronate  (cytosol)
   Genes: WP_093318838.1

122. Glutamine-fructose-6-phosphate transaminase (GF6PTA), EC 2.6.1.16
   D-Fructose 6-phosphate + L-Glutamine => D-Glucosamine 6-phosphate + L-Glutamate  (cytosol)
   Genes: WP_093321395.1

123. Phosphoglucosamine mutase (PGAMT), EC 5.4.2.10
   D-Glucosamine 1-phosphate <=> D-Glucosamine 6-phosphate  (cytosol)
   Genes: WP_093319813.1

124. Glutamate racemase (GLUR), EC 5.1.1.3
   D-Glutamate <=> L-Glutamate  (cytosol)
   Genes: WP_093321058.1

125. Myo-inositol 1-phosphatase (MI1PP), EC 3.1.3.25
   H2O + 1D-myo-Inositol 1-phosphate => Myo-Inositol + Phosphate  (cytosol)
   Genes: WP_093318390.1

126. Phospholipase A (phosphatidylglycerol) (PLIPA1)
   H2O + 0.02 Phosphatidylglycerol (Ecoli) => H+ + 0.36 Hexadecanoate (n-C16:0) + 0.07 Hexadecenoate (n-C16:1) + 0.5 Octadecenoate (n-C18:1) + 0.02 Tetradecanoate (n-C14:0) + 0.05 Tetradecenoate (n-C14:1) + 0.02 Acyl-glycerophosphoglycerol (E.coli)  (cytosol)
   Genes: WP_093317442.1

127. Lysophospholipase L (acyl-glycerophosphoglycerol) (LPLIPA1)
   H2O + 0.02 Acyl-glycerophosphoglycerol (E.coli) => Glycerophosphoglycerol + H+ + 0.36 Hexadecanoate (n-C16:0) + 0.07 Hexadecenoate (n-C16:1) + 0.5 Octadecenoate (n-C18:1) + 0.02 Tetradecanoate (n-C14:0) + 0.05 Tetradecenoate (n-C14:1)  (cytosol)
   Genes: WP_093319711.1

128. Phosphlipase A (phosphatidylethanolamine) (PLIPA2)
   H2O + 0.02 Phosphatidylethanolamine (ecoli) => H+ + 0.36 Hexadecanoate (n-C16:0) + 0.07 Hexadecenoate (n-C16:1) + 0.5 Octadecenoate (n-C18:1) + 0.02 Tetradecanoate (n-C14:0) + 0.05 Tetradecenoate (n-C14:1) + 0.02 Acyl-glycerophosphoethanolamine (E.coli)  (cytosol)
   Genes: WP_093317442.1

129. Lysophospholipase L (acyl-glycerophosphoethanolamine) (LPLIPA2)
   H2O + 0.02 Acyl-glycerophosphoethanolamine (E.coli) => Sn-Glycero-3-phosphoethanolamine + H+ + 0.36 Hexadecanoate (n-C16:0) + 0.07 Hexadecenoate (n-C16:1) + 0.5 Octadecenoate (n-C18:1) + 0.02 Tetradecanoate (n-C14:0) + 0.05 Tetradecenoate (n-C14:1)  (cytosol)
   Genes: WP_093319711.1

130. Undecaprenyl-diphosphatase (UDCPDP)
   H2O + Undecaprenyl diphosphate => H+ + Phosphate + Undecaprenyl phosphate  (cytosol)
   Genes: WP_093316993.1 or WP_093317353.1

131. Undecaprenyl phosphate 4-amino-4-deoxy L-arabinose synthase (UPLA4NT)
   Undecaprenyl phosphate + Uridine 5''-diphospho-{beta}-4-deoxy-4-amino-L-arabinose => Undecaprenyl phosphate-4-amino-4-deoxy-L-arabinose + UDP  (cytosol)
   Genes: WP_093318842.1

132. Undecaprenyl-diphosphatase (periplasm) (UDCPDPpp)
   H2O + Undecaprenyl diphosphate => H+ + Phosphate + Undecaprenyl phosphate  (periplasm)
   Genes: WP_093316993.1 or WP_093317353.1